Organism: Botrimarina mediterranea. Proteins placed by automatic annotation (unreviewed entries).

Sub-pathway: L-homoserine from L-aspartate
Step 1 of 3: aspartate kinase (EC 2.7.2.4). Genes: ask (Spa11_07700, A0A518K468)
  L-aspartate + ATP = 4-phospho-L-aspartate + ADP [RHEA:23776]
Step 2 of 3: aspartate-semialdehyde dehydrogenase (EC 1.2.1.11). Genes: asd (Spa11_29510, A0A518KAC7)
  L-aspartate 4-semialdehyde + phosphate + NADP(+) = 4-phospho-L-aspartate + NADPH + H(+) [RHEA:24284]
Step 3 of 3: homoserine dehydrogenase (EC 1.1.1.3). Genes: hom (Spa11_07650, A0A518K462)
  L-homoserine + NADP(+) = L-aspartate 4-semialdehyde + NADPH + H(+) [RHEA:15761]

Sub-pathway: L-methionine from L-homocysteine (MetH route)
Step 1 of 1: methionine synthase (EC 2.1.1.13). Genes: metH (Spa11_36810, A0A518KCE5)
  (6S)-5-methyl-5,6,7,8-tetrahydrofolate + L-homocysteine = (6S)-5,6,7,8-tetrahydrofolate + L-methionine [RHEA:11172]

Pathway: L-methionine biosynthesis via de novo pathway (amino-acid biosynthesis) in Botrimarina mediterranea.
